# DNA replication - Fibrella aestuarina
KEGG pathway fae03030
Organism: Fibrella aestuarina (Prokaryotes > Bacteria > Bacteroidota > Fibrella)
The steps and any description are KEGG's general ones. This genome's genes are matched to them by orthology.
Class: Genetic Information Processing > Replication and repair

[Genes]
* FAES_0936: Exonuclease RNase T and DNA polymerase III [K02342; EC 2.7.7.7]
* FAES_2585: Exonuclease RNase T and DNA polymerase III [K02342; EC 2.7.7.7]
* FAES_5375: DNA polymerase III, epsilon subunit [K02342; EC 2.7.7.7]
* FAES_4131: DNA polymerase III, alpha subunit [K02337; EC 2.7.7.7]
* FAES_2991: DNA polymerase III, subunits gamma and tau [K02343; EC 2.7.7.7]
* FAES_0261: DNA polymerase III gamma/tau subunits-like protein [K02341; EC 2.7.7.7]
* FAES_1975: DNA polymerase III, delta subunit [K02340; EC 2.7.7.7]
* dnaN1 (FAES_3279): DNA polymerase III subunit beta [K02338; EC 2.7.7.7]
* dnaN3 (FAES_4050): DNA polymerase III subunit beta [K02338; EC 2.7.7.7]
* FAES_5308: DNA polymerase III, beta subunit [K02338; EC 2.7.7.7]
* dnaB (FAES_2130): replicative DNA helicase [K02314; EC 5.6.2.3]
* FAES_4252: DNA primase [K02316; EC 2.7.7.101]
* FAES_1231: Single-stranded DNA-binding protein SSB [K03111]
* FAES_1952: double-stranded RNA/RNA-DNA hybrid binding protein-like protein [K03469; EC 3.1.26.4]
* FAES_0853: Ribonuclease H [K03470; EC 3.1.26.4]
* FAES_3178: DNA ligase, NAD-dependent [K01972; EC 6.5.1.2]
